Complex: Predicted complex H2AC20-RAB37-RGR
Organism: Homo sapiens
Complex Portal accession: CPX-11122

Components:
RGR (RPE-retinal G protein-coupled receptor, UniProt P47804)
H2AC20 (Histone H2A type 2-C, UniProt Q16777)
RAB37 (Ras-related protein Rab-37, UniProt Q96AX2)

hu.MAP: huMAP3_11198.1
Evidence: machine learning method evidence used in automatic assertion (ECO:0008004)